Cell wall organisation > hemicellulose > xylan > biosynthesis > glucuronosyltransferase activities > glucuronosyltransferase (GUX)
Coffea canephora, MapMan bin assignment (PLAZA 5.0)

Identifier: 21.2.2.1.2.1
Parent bin: Cell wall organisation > hemicellulose > xylan > biosynthesis > glucuronosyltransferase activities

Genes assigned to this bin (6):
- Cc07_g18070
- Cc10_g14380
- Cc10_g04210
- Cc02_g33450
- Cc07_g18060
- Cc11_g03590
